Pathway: ABC transporters - Christiangramia salexigens
KEGG pathway grl02010
Organism: Christiangramia salexigens (Prokaryotes > Bacteria > Bacteroidota > Christiangramia)
Genes are placed on KEGG's reference pathway by orthology. The organism may not use every step.
Class: Environmental Information Processing > Membrane transport

Interactions and regulation (reference wiring, genes placed by orthology):
* Orthophosphate is linked to the complex of LPB144_01845 [pstB] + LPB144_01850 [pstA] + LPB144_01855 [pstC] + LPB144_01860 [pstS] (relation type not given).
* Lipopolysaccharide is linked to the complex of LPB144_06700 [wzt] + LPB144_06720 [wzm] (relation type not given).
* Lipoprotein is linked to the complex of LPB144_04225 [lolD] + LPB144_06455 [lolC_E_F]/LPB144_10310 [lolC_E_F] (relation type not given).
* Lipopolysaccharide is linked to the complex of LPB144_05220 [lptB]/LPB144_06500 [lptB] + LPB144_00330 [lptG] + LPB144_01450 [lptF] (relation type not given).
* Phospholipid is linked to the complex of LPB144_00800 [mlaF]/LPB144_12240 [mlaF] + LPB144_00795 [mlaE]/LPB144_12245 [mlaE] + LPB144_00805 [mlaD]/LPB144_03485 [mlaD] (relation type not given).

Genes:
* LPB144_00805: ABC transporter permease [K02067]
* LPB144_03485: ABC transporter substrate-binding protein [K02067]
* LPB144_00795: ABC transporter permease [K02066]
* LPB144_12245: ABC transporter permease [K02066]
* LPB144_00800: ABC transporter ATP-binding protein [K02065]
* LPB144_12240: ABC transporter ATP-binding protein [K02065]
* LPB144_01860: protein sphX [K02040]
* LPB144_01855: phosphate ABC transporter permease subunit PstC [K02037]
* LPB144_01850: phosphate ABC transporter, permease protein PstA [K02038]
* LPB144_01845: phosphate ABC transporter ATP-binding protein [K02036; EC 7.3.2.1]
* LPB144_06720: ABC transporter permease [K09690]
* LPB144_06700: ABC transporter ATP-binding protein [K09691; EC 7.5.2.14]
* LPB144_06455: transmembrane permease [K09808]
* LPB144_10310: ABC transporter permease [K09808]
* LPB144_04225: lipoprotein ABC transporter ATP-binding protein [K09810; EC 7.6.2.-]
* LPB144_01450: permease [K07091]
* LPB144_00330: hypothetical protein [K11720]
* LPB144_05220: ABC transporter ATP-binding protein [K06861; EC 7.5.2.5]
* LPB144_06500: LPS export ABC transporter ATP-binding protein [K06861; EC 7.5.2.5]
* LPB144_11535: cell division protein FtsX [K09811]
* LPB144_00065: phosphonate ABC transporter ATP-binding protein [K09812]
* LPB144_13330: phosphonate ABC transporter ATP-binding protein [K09812]
* LPB144_04585: antibiotic ABC transporter ATP-binding protein [K11085; EC 7.5.2.6]
* LPB144_00120: ABC transporter [K18889]
* LPB144_07100: antibiotic ABC transporter ATP-binding protein [K18890]
